# Chromatin organisation > DNA methylation > RNA-independent DNA methylation > ASI1-AIPP1-EDM2 chromatin silencing regulator complex > component EDM2

Organism: Avicennia marina
Source: MapMan bin assignment (PLAZA 5.0)

Genes assigned to this bin (1):
- MSTRG.15775

Identifier: 12.5.2.5.3
Parent bin: Chromatin organisation > DNA methylation > RNA-independent DNA methylation > ASI1-AIPP1-EDM2 chromatin silencing regulator complex
